Pathway: Terpenoid backbone biosynthesis - Flavihumibacter fluvii
KEGG pathway flc00900
Organism: Flavihumibacter fluvii (Prokaryotes > Bacteria > Bacteroidota > Flavihumibacter)
Projected from a reference pathway through KEGG orthologs, so not all of it need apply to this organism.
Class: Metabolism > Metabolism of terpenoids and polyketides

Terpenoids, also known as isoprenoids, are a large class of natural products consisting of isoprene (C5) units. There are two biosynthetic pathways, the mevalonate pathway and the non-mevalonate pathway or the MEP/DOXP pathway, for the terpenoid building blocks: isopentenyl diphosphate (IPP) and dimethylallyl diphosphate (DMAPP). The action of prenyltransferases then generates higher-order building blocks: geranyl diphosphate (GPP), farsenyl diphosphate (FPP), and geranylgeranyl diphosphate (GGPP), which are the precursors of monoterpenoids (C10), sesquiterpenoids (C15), and diterpenoids (C20), respectively. Condensation of these building blocks gives rise to the precursors of sterols (C30) and carotenoids (C40). The MEP/DOXP pathway is absent in higher animals and fungi, but in green plants the MEP/DOXP and mevalonate pathways co-exist in separate cellular compartments. The MEP/DOXP pathway, operating in the plastids, is responsible for the formation of essential oil monoterpenes and linalyl acetate, some sesquiterpenes, diterpenes, and carotenoids and phytol. The mevalonate pathway, operating in the cytosol, gives rise to triterpenes, sterols, and most sesquiterpenes.

## C5 isoprenoid biosynthesis, non-mevalonate pathway (module M00096, complete in this genome)
1. D-Glyceraldehyde 3-phosphate + Pyruvate <=> 1-Deoxy-D-xylulose 5-phosphate. Pyruvate + D-Glyceraldehyde 3-phosphate <=> 1-Deoxy-D-xylulose 5-phosphate + CO2 (R05636, EC 2.2.1.7). Catalysed by 1-deoxy-D-xylulose-5-phosphate synthase: dxs (KJS93_13695).
2. 1-Deoxy-D-xylulose 5-phosphate => 2-C-Methyl-D-erythritol 4-phosphate. 2-C-Methyl-D-erythritol 4-phosphate + NADP+ <=> 1-Deoxy-D-xylulose 5-phosphate + NADPH + H+ (R05688, EC 1.1.1.267). Catalysed by 1-deoxy-D-xylulose-5-phosphate reductoisomerase: KJS93_03075.
3. 2-C-Methyl-D-erythritol 4-phosphate => 4-(Cytidine 5'-diphospho)-2-C-methyl-D-erythritol. 2-C-Methyl-D-erythritol 4-phosphate + CTP <=> 4-(Cytidine 5'-diphospho)-2-C-methyl-D-erythritol + Diphosphate (R05633, EC 2.7.7.60). Catalysed by 2-C-methyl-D-erythritol 4-phosphate cytidylyltransferase: KJS93_09995.
4. 4-(Cytidine 5'-diphospho)-2-C-methyl-D-erythritol => 2-Phospho-4-(cytidine 5'-diphospho)-2-C-methyl-D-erythritol. 4-(Cytidine 5'-diphospho)-2-C-methyl-D-erythritol + ATP <=> 2-Phospho-4-(cytidine 5'-diphospho)-2-C-methyl-D-erythritol + ADP (R05634, EC 2.7.1.148). Catalysed by 4-diphosphocytidyl-2-C-methyl-D-erythritol kinase: ispE (KJS93_05380).
5. 2-Phospho-4-(cytidine 5'-diphospho)-2-C-methyl-D-erythritol => 2-C-Methyl-D-erythritol 2,4-cyclodiphosphate. 2-Phospho-4-(cytidine 5'-diphospho)-2-C-methyl-D-erythritol <=> 2-C-Methyl-D-erythritol 2,4-cyclodiphosphate + CMP (R05637, EC 4.6.1.12). Catalysed by 2-C-methyl-D-erythritol 2,4-cyclodiphosphate synthase: ispF (KJS93_13175).
6. 2-C-Methyl-D-erythritol 2,4-cyclodiphosphate => 1-Hydroxy-2-methyl-2-butenyl 4-diphosphate. 2-C-Methyl-D-erythritol 2,4-cyclodiphosphate + 2 Reduced ferredoxin <=> 1-Hydroxy-2-methyl-2-butenyl 4-diphosphate + H2O + 2 Oxidized ferredoxin (R08689, EC 1.17.7.1). Catalysed by (E)-4-hydroxy-3-methylbut-2-enyl-diphosphate synthase: ispG (KJS93_19855). Alternatively: 1-Hydroxy-2-methyl-2-butenyl 4-diphosphate + H2O + Oxidized flavodoxin <=> 2-C-Methyl-D-erythritol 2,4-cyclodiphosphate + Reduced flavodoxin (R10859, EC 1.17.7.3). Catalysed by (E)-4-hydroxy-3-methylbut-2-enyl-diphosphate synthase: ispG.
7. 1-Hydroxy-2-methyl-2-butenyl 4-diphosphate => Isopentenyl diphosphate. 1-Hydroxy-2-methyl-2-butenyl 4-diphosphate + 2 Reduced ferredoxin + 2 H+ <=> Isopentenyl diphosphate + 2 Oxidized ferredoxin + H2O (R05884, EC 1.17.7.4). Catalysed by 4-hydroxy-3-methylbut-2-en-1-yl diphosphate reductase: KJS93_01010.
8. Isopentenyl diphosphate <=> Dimethylallyl diphosphate (R01123, EC 5.3.3.2). Catalysed by isopentenyl-diphosphate Delta-isomerase: idi (KJS93_20215).

## C10-C20 isoprenoid biosynthesis, bacteria (module M00364, complete in this genome)
1. Dimethylallyl diphosphate + Isopentenyl diphosphate => Geranyl diphosphate. Dimethylallyl diphosphate + Isopentenyl diphosphate <=> Diphosphate + Geranyl diphosphate (R01658, EC 2.5.1.1). Catalysed by geranylgeranyl diphosphate synthase, type II: KJS93_07590.
2. Geranyl diphosphate + Isopentenyl diphosphate => trans,trans-Farnesyl diphosphate. Geranyl diphosphate + Isopentenyl diphosphate <=> Diphosphate + trans,trans-Farnesyl diphosphate (R02003, EC 2.5.1.10). Catalysed by geranylgeranyl diphosphate synthase, type II: KJS93_07590.
3. trans,trans-Farnesyl diphosphate + Isopentenyl diphosphate => Geranylgeranyl diphosphate. trans,trans-Farnesyl diphosphate + Isopentenyl diphosphate <=> Diphosphate + Geranylgeranyl diphosphate (R02061, EC 2.5.1.29). Catalysed by geranylgeranyl diphosphate synthase, type II: KJS93_07590.

## Further reactions
  Acetyl-CoA <=> Acetoacetyl-CoA. 2 Acetyl-CoA <=> CoA + Acetoacetyl-CoA (R00238, EC 2.3.1.9). Catalysed by acetyl-CoA C-acetyltransferase: KJS93_06005.
  trans-Anhydromevalonate 5-phosphate => Isopentenyl phosphate. trans-Anhydromevalonate 5-phosphate <=> Isopentenyl phosphate + CO2 (R12895, EC 4.1.1.126). Catalysed by flavin prenyltransferase: KJS93_01485.
  1-Hydroxy-2-methyl-2-butenyl 4-diphosphate => Dimethylallyl diphosphate. Dimethylallyl diphosphate + 2 Oxidized ferredoxin + H2O <=> 1-Hydroxy-2-methyl-2-butenyl 4-diphosphate + 2 Reduced ferredoxin + 2 H+ (R08210, EC 1.17.7.4). Catalysed by 4-hydroxy-3-methylbut-2-en-1-yl diphosphate reductase: KJS93_01010.
  trans,trans-Farnesyl diphosphate => di-trans,poly-cis-Undecaprenyl diphosphate. trans,trans-Farnesyl diphosphate + 8 Isopentenyl diphosphate <=> di-trans,poly-cis-Undecaprenyl diphosphate + 8 Diphosphate (R06447, EC 2.5.1.31). Catalysed by undecaprenyl diphosphate synthase: KJS93_19455.
  trans,trans-Farnesyl diphosphate => all-trans-Octaprenyl diphosphate. trans,trans-Farnesyl diphosphate + 5 Isopentenyl diphosphate <=> all-trans-Octaprenyl diphosphate + 5 Diphosphate (R09248, EC 2.5.1.90). Catalysed by octaprenyl-diphosphate synthase: KJS93_00935.

## Modules complete in this genome
  C10-C20 isoprenoid biosynthesis, bacteria (M00364)
  C5 isoprenoid biosynthesis, non-mevalonate pathway (M00096)
